L-proline degradation into L-glutamate in Hippocampus comes

Class: Amino-acid degradation. Proteins placed by automatic annotation (unreviewed entries).

Sub-pathway: L-glutamate from L-proline
Step 2 of 2: L-glutamate gamma-semialdehyde dehydrogenase (EC 1.2.1.88). Genes: ENSHCOG00000014399.1 (A0A3Q3E0B9)
  L-glutamate 5-semialdehyde + NAD(+) + H2O = L-glutamate + NADH + 2 H(+) [RHEA:30235]
